# Protein biosynthesis > translation initiation > Pre-Initiation Complex (PIC) module > eIF3 mRNA-to-PIC binding complex > component eIF3g

Organism: Micromonas commoda
Source: MapMan bin assignment (PLAZA 5.0)

Genes assigned to this bin (1):
- MCO14G118

Identifier: 17.4.1.3.7
Parent bin: Protein biosynthesis > translation initiation > Pre-Initiation Complex (PIC) module > eIF3 mRNA-to-PIC binding complex
